Pathway: Glycolysis / Gluconeogenesis - Mucilaginibacter xinganensis
KEGG pathway muc00010
Organism: Mucilaginibacter xinganensis (Prokaryotes > Bacteria > Bacteroidota > Mucilaginibacter)
Genes are placed on KEGG's reference pathway by orthology. The organism may not use every step.
Class: Metabolism > Carbohydrate metabolism

Glycolysis is the process of converting glucose into pyruvate and generating small amounts of ATP (energy) and NADH (reducing power). It is a central pathway that produces important precursor metabolites: six-carbon compounds of glucose-6P and fructose-6P and three-carbon compounds of glycerone-P, glyceraldehyde-3P, glycerate-3P, phosphoenolpyruvate, and pyruvate. Acetyl-CoA, another important precursor metabolite, is produced by oxidative decarboxylation of pyruvate. When the enzyme genes of this pathway are examined in completely sequenced genomes, the reaction steps of three-carbon compounds from glycerone-P to pyruvate form a conserved core module, which is found in almost all organisms and which sometimes contains operon structures in bacterial genomes. Gluconeogenesis is a synthesis pathway of glucose from noncarbohydrate precursors. It is essentially a reversal of glycolysis with minor variations of alternative paths.

Glycolysis (Embden-Meyerhof pathway), glucose => pyruvate (module M00001, complete in this genome)
(1) alpha-D-Glucose => alpha-D-Glucose 6-phosphate. ATP + alpha-D-Glucose <=> ADP + alpha-D-Glucose 6-phosphate (R01786, EC 2.7.1.2). Catalysed by glucokinase: MuYL_2353. Alternatively: Polyphosphate + alpha-D-Glucose <=> Polyphosphate + alpha-D-Glucose 6-phosphate (R02189, EC 2.7.1.63). Catalysed by polyphosphate glucokinase: MuYL_4755.
(2) alpha-D-Glucose 6-phosphate <=> D-Fructose 6-phosphate (R13199, EC 5.3.1.9). Catalysed by glucose-6-phosphate isomerase: MuYL_0568.
(3) D-Fructose 6-phosphate => D-Fructose 1,6-bisphosphate. ATP + D-Fructose 6-phosphate <=> ADP + D-Fructose 1,6-bisphosphate (R00756, EC 2.7.1.11). Catalysed by 6-phosphofructokinase 1: MuYL_0450, MuYL_3683.
(4) D-Fructose 1,6-bisphosphate <=> Glycerone phosphate + D-Glyceraldehyde 3-phosphate (R01068, EC 4.1.2.13). Catalysed by fructose-bisphosphate aldolase, class I: MuYL_1147; fructose-bisphosphate aldolase, class II: MuYL_1859.
(5) Glycerone phosphate <=> D-Glyceraldehyde 3-phosphate. D-Glyceraldehyde 3-phosphate <=> Glycerone phosphate (R01015, EC 5.3.1.1). Catalysed by triosephosphate isomerase (TIM): MuYL_3422.
(6) D-Glyceraldehyde 3-phosphate <=> 3-Phospho-D-glyceroyl phosphate. D-Glyceraldehyde 3-phosphate + Orthophosphate + NAD+ <=> 3-Phospho-D-glyceroyl phosphate + NADH + H+ (R01061, EC 1.2.1.12). Catalysed by glyceraldehyde 3-phosphate dehydrogenase (phosphorylating): MuYL_3685, MuYL_4932.
(7) 3-Phospho-D-glyceroyl phosphate <=> 3-Phospho-D-glycerate. ATP + 3-Phospho-D-glycerate <=> ADP + 3-Phospho-D-glyceroyl phosphate (R01512, EC 2.7.2.3). Catalysed by phosphoglycerate kinase: MuYL_4936.
(8) 3-Phospho-D-glycerate <=> 2-Phospho-D-glycerate. 2-Phospho-D-glycerate <=> 3-Phospho-D-glycerate (R01518, EC 5.4.2.11, 5.4.2.12). Catalysed by 2,3-bisphosphoglycerate-dependent phosphoglycerate mutase: MuYL_3052; 2,3-bisphosphoglycerate-independent phosphoglycerate mutase: MuYL_1416.
(9) 2-Phospho-D-glycerate <=> Phosphoenolpyruvate. 2-Phospho-D-glycerate <=> Phosphoenolpyruvate + H2O (R00658, EC 4.2.1.11). Catalysed by enolase 1/2/3: MuYL_3812.
(10) Phosphoenolpyruvate => Pyruvate. ATP + Pyruvate <=> ADP + Phosphoenolpyruvate (R00200, EC 2.7.1.40). Catalysed by pyruvate kinase: MuYL_4636.

Pyruvate oxidation, pyruvate => acetyl-CoA (module M00307, complete in this genome)
(1) Pyruvate + Thiamin diphosphate => 2-(alpha-Hydroxyethyl)thiamine diphosphate. Pyruvate + Thiamin diphosphate <=> 2-(alpha-Hydroxyethyl)thiamine diphosphate + CO2 (R00014, EC 1.2.4.1). Catalysed by pyruvate dehydrogenase E1 component subunit alpha: MuYL_0511; pyruvate dehydrogenase E1 component subunit beta: MuYL_0727.
(2) 2-(alpha-Hydroxyethyl)thiamine diphosphate + Enzyme N6-(lipoyl)lysine <=> [Dihydrolipoyllysine-residue acetyltransferase] S-acetyldihydrolipoyllysine + Thiamin diphosphate (R03270, EC 1.2.4.1). Catalysed by pyruvate dehydrogenase E1 component subunit alpha: MuYL_0511; pyruvate dehydrogenase E1 component subunit beta: MuYL_0727.
(3) [Dihydrolipoyllysine-residue acetyltransferase] S-acetyldihydrolipoyllysine <=> Acetyl-CoA + Enzyme N6-(dihydrolipoyl)lysine. Acetyl-CoA + Enzyme N6-(dihydrolipoyl)lysine <=> CoA + [Dihydrolipoyllysine-residue acetyltransferase] S-acetyldihydrolipoyllysine (R02569, EC 2.3.1.12). Catalysed by pyruvate dehydrogenase E2 component (dihydrolipoyllysine-residue acetyltransferase): MuYL_0512.
  Alternative to steps 1-3: Pyruvate => Acetyl-CoA. Pyruvate + CoA + NAD+ <=> Acetyl-CoA + CO2 + NADH + H+ (R00209, EC 1.2.1.104). Catalysed by pyruvate dehydrogenase E1 component subunit alpha: MuYL_0511; pyruvate dehydrogenase E1 component subunit beta: MuYL_0727; dihydrolipoyl dehydrogenase: MuYL_0549, MuYL_3186; pyruvate dehydrogenase E2 component (dihydrolipoyllysine-residue acetyltransferase): MuYL_0512.
(4) Enzyme N6-(dihydrolipoyl)lysine <=> Enzyme N6-(lipoyl)lysine. Enzyme N6-(dihydrolipoyl)lysine + NAD+ <=> Enzyme N6-(lipoyl)lysine + NADH + H+ (R07618, EC 1.8.1.4). Catalysed by dihydrolipoyl dehydrogenase: MuYL_0549, MuYL_3186.

Further reactions
  Oxaloacetate => Phosphoenolpyruvate. ATP + Oxaloacetate <=> ADP + Phosphoenolpyruvate + CO2 (R00341, EC 4.1.1.49). Catalysed by phosphoenolpyruvate carboxykinase (ATP): MuYL_4225.
  alpha-D-Glucose <=> beta-D-Glucose (R01602, EC 5.1.3.3). Catalysed by aldose 1-epimerase: MuYL_3127.
  beta-D-Glucose => beta-D-Glucose 6-phosphate. ATP + beta-D-Glucose <=> ADP + beta-D-Glucose 6-phosphate (R01600, EC 2.7.1.2). Catalysed by glucokinase: MuYL_2353.
  beta-D-Glucose => beta-D-Glucose 6-phosphate. Polyphosphate + beta-D-Glucose <=> Polyphosphate + beta-D-Glucose 6-phosphate (R02187, EC 2.7.1.63). Catalysed by polyphosphate glucokinase: MuYL_4755.
  alpha-D-Glucose 6-phosphate <=> beta-D-Glucose 6-phosphate (R02739, EC 5.3.1.9). Catalysed by glucose-6-phosphate isomerase: MuYL_0568.
  alpha-D-Glucose 6-phosphate <=> beta-D-Fructose 6-phosphate (R02740, EC 5.3.1.9). Catalysed by glucose-6-phosphate isomerase: MuYL_0568.
  Pyruvate <=> Phosphoenolpyruvate. ATP + Pyruvate + H2O <=> AMP + Phosphoenolpyruvate + Orthophosphate (R00199, EC 2.7.9.2). Catalysed by pyruvate, water dikinase: MuYL_2879.
  Acetate => Acetyl-CoA. ATP + Acetate + CoA <=> AMP + Diphosphate + Acetyl-CoA (R00235, EC 6.2.1.1). Catalysed by acetyl-CoA synthetase: MuYL_4544.
  Acetaldehyde <=> Acetate. Acetaldehyde + NADP+ + H2O <=> Acetate + NADPH + H+ (R00711, EC 1.2.1.-). Catalysed by aldehyde dehydrogenase: MuYL_0125.
  Ethanol <=> Acetaldehyde. Ethanol + NADP+ <=> Acetaldehyde + NADPH + H+ (R00746, EC 1.1.1.2). Catalysed by alcohol dehydrogenase (NADP+): MuYL_0788.
  Ethanol <=> Acetaldehyde. Ethanol + NAD+ <=> Acetaldehyde + NADH + H+ (R00754, EC 1.1.1.1). Catalysed by alcohol dehydrogenase, propanol-preferring: MuYL_0048, MuYL_0064.
  D-Glucose 1-phosphate => alpha-D-Glucose. D-Glucose 1-phosphate + H2O <=> alpha-D-Glucose + Orthophosphate (R00947, EC 3.1.3.10). Catalysed by glucose-1-phosphatase: MuYL_2385.
  D-Glucose 1-phosphate <=> alpha-D-Glucose 6-phosphate (R00959, EC 5.4.2.2). Catalysed by phosphoglucomutase: MuYL_1484.

Modules complete in this genome
  Glycolysis, core module involving three-carbon compounds (M00002)
  Glycolysis (Embden-Meyerhof pathway), glucose => pyruvate (M00001)
  Pyruvate oxidation, pyruvate => acetyl-CoA (M00307)
